Propanoate metabolism - Mycoplasmopsis bovigenitalium
KEGG pathway mbov00640
Organism: Mycoplasmopsis bovigenitalium (Prokaryotes > Bacteria > Mycoplasmatota > Mycoplasmopsis)
Genes are placed on KEGG's reference pathway by orthology. The organism may not use every step.
Class: Metabolism > Carbohydrate metabolism

[Reactions]
  Propanoyl phosphate <=> Propanoyl-CoA. Propanoyl-CoA + Orthophosphate <=> Propanoyl phosphate + CoA (R00921, EC 2.3.1.8). Catalysed by phosphate acetyltransferase: MBVG596_0194, MBVG596_0668.
  Enzyme N6-(dihydrolipoyl)lysine => Enzyme N6-(lipoyl)lysine. Enzyme N6-(dihydrolipoyl)lysine + NAD+ <=> Enzyme N6-(lipoyl)lysine + NADH + H+ (R07618, EC 1.8.1.4). Catalysed by dihydrolipoyl dehydrogenase: MBVG596_0232, MBVG596_0674.
  Propanoate <=> Propanoyl phosphate. ATP + Propanoate <=> ADP + Propanoyl phosphate (R01353, EC 2.7.2.1). Catalysed by acetate kinase: MBVG596_0196, MBVG596_0669.
  2-Hydroxybutanoic acid <=> 2-Oxobutanoate. 2-Hydroxybutanoic acid + NAD+ <=> 2-Oxobutanoate + NADH + H+ (R01000, EC 1.1.1.27). Catalysed by L-lactate dehydrogenase: MBVG596_0896.
